Fatty acid elongation - Pipistrellus kuhlii (Kuhl's pipistrelle)
KEGG pathway pkl00062
Organism: Pipistrellus kuhlii (Kuhl's pipistrelle) (Eukaryotes > Animals > Mammals > Chiroptera)
Derived from the reference map by orthology, which does not show that the pathway is active here.
Class: Metabolism > Lipid metabolism

## Fatty acid elongation in mitochondria (module M00085, complete in this genome)
1) Acyl-CoA + Acetyl-CoA => 3-Oxoacyl-CoA. Acyl-CoA + Acetyl-CoA <=> CoA + 3-Oxoacyl-CoA (R00391, EC 2.3.1.16). Catalysed by acetyl-CoA acyltransferase 2: ACAA2 (118708032); acetyl-CoA acyltransferase: HADHB (118717225).
2) 3-Oxoacyl-CoA <=> (3S)-3-Hydroxyacyl-CoA. (3S)-3-Hydroxyacyl-CoA + NAD+ <=> 3-Oxoacyl-CoA + NADH + H+ (R01778, EC 1.1.1.211, 1.1.1.35). Catalysed by 3-hydroxyacyl-CoA dehydrogenase: HADH (118702928); enoyl-CoA hydratase / long-chain 3-hydroxyacyl-CoA dehydrogenase: HADHA (118717224).
3) (3S)-3-Hydroxyacyl-CoA <=> trans-2,3-Dehydroacyl-CoA. (3S)-3-Hydroxyacyl-CoA <=> trans-2,3-Dehydroacyl-CoA + H2O (R02685, EC 4.2.1.17). Catalysed by enoyl-CoA hydratase: ECHS1 (118719554); enoyl-CoA hydratase / long-chain 3-hydroxyacyl-CoA dehydrogenase: HADHA.
4) trans-2,3-Dehydroacyl-CoA => Acyl-CoA. Acyl-CoA + NADP+ <=> trans-2,3-Dehydroacyl-CoA + NADPH + H+ (R07162, EC 1.3.1.38). Catalysed by mitochondrial enoyl-[acyl-carrier protein] reductase / trans-2-enoyl-CoA reductase: MECR (118724588).
5) From the substrate of step 1: Butanoyl-CoA + Acetyl-CoA => 3-Oxohexanoyl-CoA. Acetyl-CoA + Butanoyl-CoA <=> CoA + 3-Oxohexanoyl-CoA (R01177, EC 2.3.1.16). Catalysed by acetyl-CoA acyltransferase 2: ACAA2; acetyl-CoA acyltransferase: HADHB.
6) 3-Oxohexanoyl-CoA <=> (S)-Hydroxyhexanoyl-CoA. (S)-Hydroxyhexanoyl-CoA + NAD+ <=> 3-Oxohexanoyl-CoA + NADH + H+ (R04748, EC 1.1.1.211, 1.1.1.35). Catalysed by 3-hydroxyacyl-CoA dehydrogenase: HADH; enoyl-CoA hydratase / long-chain 3-hydroxyacyl-CoA dehydrogenase: HADHA.
7) (S)-Hydroxyhexanoyl-CoA <=> trans-Hex-2-enoyl-CoA. (S)-Hydroxyhexanoyl-CoA <=> trans-Hex-2-enoyl-CoA + H2O (R04749, EC 4.2.1.17). Catalysed by enoyl-CoA hydratase: ECHS1; enoyl-CoA hydratase / long-chain 3-hydroxyacyl-CoA dehydrogenase: HADHA.
8) trans-Hex-2-enoyl-CoA => Hexanoyl-CoA. trans-Hex-2-enoyl-CoA + NADPH + H+ <=> Hexanoyl-CoA + NADP+ (R06985, EC 1.3.1.38). Catalysed by mitochondrial enoyl-[acyl-carrier protein] reductase / trans-2-enoyl-CoA reductase: MECR.
9) Hexanoyl-CoA + Acetyl-CoA => 3-Oxooctanoyl-CoA. Hexanoyl-CoA + Acetyl-CoA <=> CoA + 3-Oxooctanoyl-CoA (R04747, EC 2.3.1.16). Catalysed by acetyl-CoA acyltransferase 2: ACAA2; acetyl-CoA acyltransferase: HADHB.
10) 3-Oxooctanoyl-CoA <=> (S)-3-Hydroxyoctanoyl-CoA. (S)-3-Hydroxyoctanoyl-CoA + NAD+ <=> 3-Oxooctanoyl-CoA + NADH + H+ (R04745, EC 1.1.1.211, 1.1.1.35). Catalysed by 3-hydroxyacyl-CoA dehydrogenase: HADH; enoyl-CoA hydratase / long-chain 3-hydroxyacyl-CoA dehydrogenase: HADHA.
11) (S)-3-Hydroxyoctanoyl-CoA <=> trans-Oct-2-enoyl-CoA. (S)-3-Hydroxyoctanoyl-CoA <=> trans-Oct-2-enoyl-CoA + H2O (R04746, EC 4.2.1.17). Catalysed by enoyl-CoA hydratase: ECHS1; enoyl-CoA hydratase / long-chain 3-hydroxyacyl-CoA dehydrogenase: HADHA.
12) trans-Oct-2-enoyl-CoA => Octanoyl-CoA. Octanoyl-CoA + NADP+ <=> trans-Oct-2-enoyl-CoA + NADPH + H+ (R03776, EC 1.3.1.38). Catalysed by mitochondrial enoyl-[acyl-carrier protein] reductase / trans-2-enoyl-CoA reductase: MECR.
13) Octanoyl-CoA + Acetyl-CoA => 3-Oxodecanoyl-CoA. Octanoyl-CoA + Acetyl-CoA <=> CoA + 3-Oxodecanoyl-CoA (R03778, EC 2.3.1.16). Catalysed by acetyl-CoA acyltransferase 2: ACAA2; acetyl-CoA acyltransferase: HADHB.
14) 3-Oxodecanoyl-CoA <=> (S)-Hydroxydecanoyl-CoA. (S)-Hydroxydecanoyl-CoA + NAD+ <=> 3-Oxodecanoyl-CoA + NADH + H+ (R04743, EC 1.1.1.211, 1.1.1.35). Catalysed by 3-hydroxyacyl-CoA dehydrogenase: HADH; enoyl-CoA hydratase / long-chain 3-hydroxyacyl-CoA dehydrogenase: HADHA.
15) (S)-Hydroxydecanoyl-CoA <=> trans-Dec-2-enoyl-CoA. (S)-Hydroxydecanoyl-CoA <=> trans-Dec-2-enoyl-CoA + H2O (R04744, EC 4.2.1.17). Catalysed by enoyl-CoA hydratase: ECHS1; enoyl-CoA hydratase / long-chain 3-hydroxyacyl-CoA dehydrogenase: HADHA.
16) trans-Dec-2-enoyl-CoA => Decanoyl-CoA. Decanoyl-CoA + NADP+ <=> trans-Dec-2-enoyl-CoA + NADPH + H+ (R04753, EC 1.3.1.38). Catalysed by mitochondrial enoyl-[acyl-carrier protein] reductase / trans-2-enoyl-CoA reductase: MECR.
17) Decanoyl-CoA + Acetyl-CoA => 3-Oxododecanoyl-CoA. Decanoyl-CoA + Acetyl-CoA <=> CoA + 3-Oxododecanoyl-CoA (R04742, EC 2.3.1.16). Catalysed by acetyl-CoA acyltransferase 2: ACAA2; acetyl-CoA acyltransferase: HADHB.
18) 3-Oxododecanoyl-CoA <=> (S)-3-Hydroxydodecanoyl-CoA. (S)-3-Hydroxydodecanoyl-CoA + NAD+ <=> 3-Oxododecanoyl-CoA + NADH + H+ (R04741, EC 1.1.1.211, 1.1.1.35). Catalysed by 3-hydroxyacyl-CoA dehydrogenase: HADH; enoyl-CoA hydratase / long-chain 3-hydroxyacyl-CoA dehydrogenase: HADHA.
19) (S)-3-Hydroxydodecanoyl-CoA <=> 2-trans-Dodecenoyl-CoA. (S)-3-Hydroxydodecanoyl-CoA <=> 2-trans-Dodecenoyl-CoA + H2O (R04170, EC 4.2.1.17). Catalysed by enoyl-CoA hydratase: ECHS1; enoyl-CoA hydratase / long-chain 3-hydroxyacyl-CoA dehydrogenase: HADHA.
20) 2-trans-Dodecenoyl-CoA => Lauroyl-CoA. Lauroyl-CoA + NADP+ <=> 2-trans-Dodecenoyl-CoA + NADPH + H+ (R03856, EC 1.3.1.38). Catalysed by mitochondrial enoyl-[acyl-carrier protein] reductase / trans-2-enoyl-CoA reductase: MECR.
21) Lauroyl-CoA + Acetyl-CoA => 3-Oxotetradecanoyl-CoA. Lauroyl-CoA + Acetyl-CoA <=> CoA + 3-Oxotetradecanoyl-CoA (R03858, EC 2.3.1.16). Catalysed by acetyl-CoA acyltransferase 2: ACAA2; acetyl-CoA acyltransferase: HADHB.
22) 3-Oxotetradecanoyl-CoA <=> (S)-3-Hydroxytetradecanoyl-CoA. (S)-3-Hydroxytetradecanoyl-CoA + NAD+ <=> 3-Oxotetradecanoyl-CoA + NADH (R04739, EC 1.1.1.211, 1.1.1.35). Catalysed by 3-hydroxyacyl-CoA dehydrogenase: HADH; enoyl-CoA hydratase / long-chain 3-hydroxyacyl-CoA dehydrogenase: HADHA.
23) (S)-3-Hydroxytetradecanoyl-CoA <=> trans-Tetradec-2-enoyl-CoA. (S)-3-Hydroxytetradecanoyl-CoA <=> trans-Tetradec-2-enoyl-CoA + H2O (R04740, EC 4.2.1.17). Catalysed by enoyl-CoA hydratase: ECHS1; enoyl-CoA hydratase / long-chain 3-hydroxyacyl-CoA dehydrogenase: HADHA.
24) trans-Tetradec-2-enoyl-CoA => Tetradecanoyl-CoA. Tetradecanoyl-CoA + NADP+ <=> trans-Tetradec-2-enoyl-CoA + NADPH + H+ (R03989, EC 1.3.1.38). Catalysed by mitochondrial enoyl-[acyl-carrier protein] reductase / trans-2-enoyl-CoA reductase: MECR.
25) Tetradecanoyl-CoA + Acetyl-CoA => 3-Oxopalmitoyl-CoA. Tetradecanoyl-CoA + Acetyl-CoA <=> CoA + 3-Oxopalmitoyl-CoA (R03991, EC 2.3.1.16). Catalysed by acetyl-CoA acyltransferase 2: ACAA2; acetyl-CoA acyltransferase: HADHB.
26) 3-Oxopalmitoyl-CoA <=> (S)-3-Hydroxyhexadecanoyl-CoA. (S)-3-Hydroxyhexadecanoyl-CoA + NAD+ <=> 3-Oxopalmitoyl-CoA + NADH + H+ (R04737, EC 1.1.1.211, 1.1.1.35). Catalysed by 3-hydroxyacyl-CoA dehydrogenase: HADH; enoyl-CoA hydratase / long-chain 3-hydroxyacyl-CoA dehydrogenase: HADHA.
27) (S)-3-Hydroxyhexadecanoyl-CoA <=> trans-Hexadec-2-enoyl-CoA. (S)-3-Hydroxyhexadecanoyl-CoA <=> trans-Hexadec-2-enoyl-CoA + H2O (R04738, EC 4.2.1.17). Catalysed by enoyl-CoA hydratase: ECHS1; enoyl-CoA hydratase / long-chain 3-hydroxyacyl-CoA dehydrogenase: HADHA.
28) trans-Hexadec-2-enoyl-CoA => Palmitoyl-CoA. Palmitoyl-CoA + NADP+ <=> trans-Hexadec-2-enoyl-CoA + NADPH + H+ (R01278, EC 1.3.1.38). Catalysed by mitochondrial enoyl-[acyl-carrier protein] reductase / trans-2-enoyl-CoA reductase: MECR.

## Further reactions
  Palmitoyl-CoA => Hexadecanoic acid. Palmitoyl-CoA + H2O <=> CoA + Hexadecanoic acid (R01274, EC 3.1.2.2, 3.1.2.22). Catalysed by palmitoyl-protein thioesterase: PPT2 (118706039), PPT1 (118724940); acyl-coenzyme A thioesterase 7: 118705207, ACOT7 (118731990).
  Malonyl-CoA + Very-long-chain acyl-CoA => Very-long-chain 3-oxoacyl-CoA. Very-long-chain acyl-CoA + Malonyl-CoA <=> Very-long-chain 3-oxoacyl-CoA + CO2 + CoA (R10825, EC 2.3.1.199). Catalysed by elongation of very long chain fatty acids protein 6: ELOVL6 (118702707); elongation of very long chain fatty acids protein 2: ELOVL2 (118723603); elongation of very long chain fatty acids protein 5: ELOVL5 (118705204); elongation of very long chain fatty acids protein 1: ELOVL1 (118724084); elongation of very long chain fatty acids protein 3: ELOVL3 (118718922); elongation of very long chain fatty acids protein 4: ELOVL4 (118705051); elongation of very long chain fatty acids protein 7: ELOVL7 (118703074).
  Very-long-chain 3-oxoacyl-CoA => Very-long-chain (3R)-3-hydroxyacyl-CoA. Very-long-chain (3R)-3-hydroxyacyl-CoA + NADP+ <=> Very-long-chain 3-oxoacyl-CoA + NADPH + H+ (R10826, EC 1.1.1.330). Catalysed by 17beta-estradiol 17-dehydrogenase / very-long-chain 3-oxoacyl-CoA reductase: 118706806, HSD17B12 (118713576).
  Very-long-chain (3R)-3-hydroxyacyl-CoA => Very-long-chain trans-2,3-dehydroacyl-CoA. Very-long-chain (3R)-3-hydroxyacyl-CoA <=> Very-long-chain trans-2,3-dehydroacyl-CoA + H2O (R10827, EC 4.2.1.134). Catalysed by very-long-chain (3R)-3-hydroxyacyl-CoA dehydratase: HACD4 (118716623), HACD3 (118719393), HACD2 (118724364), HACD1 (118730883).
  Very-long-chain trans-2,3-dehydroacyl-CoA => Long-chain acyl-CoA. Very-long-chain acyl-CoA + NADP+ <=> Very-long-chain trans-2,3-dehydroacyl-CoA + NADPH + H+ (R10828, EC 1.3.1.93). Catalysed by very-long-chain enoyl-CoA reductase: TECR (118706496).
  Long-chain acyl-CoA => Long-chain fatty acid. Long-chain acyl-CoA + H2O <=> Long-chain fatty acid + CoA (R09450, EC 3.1.2.2). Catalysed by acyl-coenzyme A thioesterase THEM4: THEM4 (118727290); acyl-coenzyme A thioesterase 7: 118705207, ACOT7; acyl-coenzyme A thioesterase THEM5: THEM5 (118727292); acyl-coenzyme A thioesterase MBLAC2: MBLAC2 (118702692).

## Modules complete in this genome
  Fatty acid elongation in endoplasmic reticulum (M00415)
  Fatty acid elongation in mitochondria (M00085)
